Organism: Micromonas commoda
Source: MapMan bin assignment (PLAZA 5.0)

Reductase (1):
MCO09G089

MapMan bin: Protein modification > S-nitrosylation
Identifier: 18.7
Parent bin: Protein modification
Child terms with annotated genes: Protein modification > S-nitrosylation > S-nitrosoglutathione reductase (GSNOR) (1)
